Pyrimidine biosynthesis in Myxococcus xanthus DK 1622

Genome GCF_000012685.1 (Myxococcota); 9 of 10 orthologous groups present.

- PyrB, Asparta (COG0540; Hte carbamoyltransferase, catalytic subunit): MXAN_RS17010 (WP_011553540.1, 297 aa)
- AllB, Dihydroorotase (COG0044; EC 3.5.2.3): MXAN_RS17015 (WP_011553541.1, 437 aa)
- PyrD, Dihydroorotate dehydrogenase (COG0167; EC 1.3.5.2): MXAN_RS14670 (WP_011553084.1, 363 aa)
- PyrE, Orotate phosphoribosyltransferase (COG0461; EC 2.4.2.10): MXAN_RS22490 (WP_011554626.1, 188 aa)
- PyrF, Orotidine-5'-phosphate decarboxylase (COG0284; EC 4.1.1.23): MXAN_RS28655 (WP_011555861.1, 288 aa)
- Adk, Adenylate kinase (COG0563; EC 2.7.4.3): MXAN_RS16095 (WP_011553356.1, 215 aa)
- PyrH, Uridylate kinase (COG0528; EC 2.7.4.22): MXAN_RS25925 (WP_011555307.1, 250 aa)
- Ndk, Nucleoside diphosphate kinase (COG0105; EC 2.7.4.6): MXAN_RS17175 (WP_011553572.1, 145 aa)
- PyrG, CTP synthase (UTP-ammonia lyase) (COG0504; EC 6.3.4.2): MXAN_RS05265 (WP_011551216.1, 546 aa)
Not found in this genome: PyrC (COG0418)
